A KEGG organism pathway
Organism: Streptomyces liliifuscus (Prokaryotes > Bacteria > Actinomycetota > Streptomyces)
The steps and any description are KEGG's general ones. This genome's genes are matched to them by orthology.

Reactions:
L-Tyrosine => L-Tyrosyl-tRNA(Tyr). ATP + L-Tyrosine + tRNA(Tyr) <=> AMP + Diphosphate + L-Tyrosyl-tRNA(Tyr) (R02918, EC 6.1.1.1). Catalysed by tyrosyl-tRNA synthetase: JEQ17_35945.
L-Alanine => L-Alanyl-tRNA. ATP + L-Alanine + tRNA(Ala) <=> AMP + Diphosphate + L-Alanyl-tRNA (R03038, EC 6.1.1.7). Catalysed by alanyl-tRNA synthetase: alaS (JEQ17_38260).
L-Arginine => L-Arginyl-tRNA(Arg). ATP + L-Arginine + tRNA(Arg) <=> AMP + Diphosphate + L-Arginyl-tRNA(Arg) (R03646, EC 6.1.1.19). Catalysed by arginyl-tRNA synthetase: JEQ17_15790, argS (JEQ17_26475).
L-Asparaginyl-tRNA(Asn) => L-Aspartyl-tRNA(Asn). L-Asparaginyl-tRNA(Asn) + L-Glutamate + Orthophosphate + ADP <=> L-Aspartyl-tRNA(Asn) + L-Glutamine + ATP + H2O (R04212, EC 6.3.5.6). Catalysed by aspartyl-tRNA(Asn)/glutamyl-tRNA(Gln) amidotransferase subunit A: gatA (JEQ17_15035), JEQ17_29450; aspartyl-tRNA(Asn)/glutamyl-tRNA(Gln) amidotransferase subunit B: gatB (JEQ17_15025); aspartyl-tRNA(Asn)/glutamyl-tRNA(Gln) amidotransferase subunit C: gatC (JEQ17_15040).
L-Cysteine => L-Cysteinyl-tRNA(Cys). ATP + L-Cysteine + tRNA(Cys) <=> AMP + Diphosphate + L-Cysteinyl-tRNA(Cys) (R03650, EC 6.1.1.16). Catalysed by cysteinyl-tRNA synthetase: JEQ17_21350.
Glutaminyl-tRNA => L-Glutamyl-tRNA(Gln). Glutaminyl-tRNA + L-Glutamate + Orthophosphate + ADP <=> L-Glutamyl-tRNA(Gln) + L-Glutamine + ATP + H2O (R03905, EC 6.3.5.7). Catalysed by aspartyl-tRNA(Asn)/glutamyl-tRNA(Gln) amidotransferase subunit A: gatA, JEQ17_29450; aspartyl-tRNA(Asn)/glutamyl-tRNA(Gln) amidotransferase subunit B: gatB; aspartyl-tRNA(Asn)/glutamyl-tRNA(Gln) amidotransferase subunit C: gatC.
Glycine => Glycyl-tRNA(Gly). ATP + Glycine + tRNA(Gly) <=> AMP + Diphosphate + Glycyl-tRNA(Gly) (R03654, EC 6.1.1.14). Catalysed by glycyl-tRNA synthetase: JEQ17_31385.
L-Histidine => L-Histidyl-tRNA(His). ATP + L-Histidine + tRNA(His) <=> AMP + Diphosphate + L-Histidyl-tRNA(His) (R03655, EC 6.1.1.21). Catalysed by histidyl-tRNA synthetase: JEQ17_38205.
L-Isoleucine => L-Isoleucyl-tRNA(Ile). ATP + L-Isoleucine + tRNA(Ile) <=> AMP + Diphosphate + L-Isoleucyl-tRNA(Ile) (R03656, EC 6.1.1.5). Catalysed by isoleucyl-tRNA synthetase: JEQ17_34095.
L-Leucine => L-Leucyl-tRNA. ATP + L-Leucine + tRNA(Leu) <=> AMP + Diphosphate + L-Leucyl-tRNA (R03657, EC 6.1.1.4). Catalysed by leucyl-tRNA synthetase: JEQ17_30985.
L-Lysine => L-Lysyl-tRNA. ATP + L-Lysine + tRNA(Lys) <=> AMP + Diphosphate + L-Lysyl-tRNA (R03658, EC 6.1.1.6). Catalysed by lysyl-tRNA synthetase, class I: JEQ17_26480; lysyl-tRNA synthetase, class II: lysX (JEQ17_07530), JEQ17_26065, JEQ17_33580.
L-Methionine => L-Methionyl-tRNA. ATP + L-Methionine + tRNA(Met) <=> AMP + Diphosphate + L-Methionyl-tRNA (R03659, EC 6.1.1.10). Catalysed by methionyl-tRNA synthetase: JEQ17_24090.
L-Methionyl-tRNA + 10-Formyltetrahydrofolate <=> Tetrahydrofolate + N-Formylmethionyl-tRNA (R03940, EC 2.1.2.9). Catalysed by methionyl-tRNA formyltransferase: JEQ17_08285, JEQ17_38420.
L-Phenylalanine => L-Phenylalanyl-tRNA(Phe). ATP + L-Phenylalanine + tRNA(Phe) <=> AMP + Diphosphate + L-Phenylalanyl-tRNA(Phe) (R03660, EC 6.1.1.20). Catalysed by phenylalanyl-tRNA synthetase alpha chain: pheS (JEQ17_37555); phenylalanyl-tRNA synthetase beta chain: JEQ17_37560.
L-Proline => L-Prolyl-tRNA(Pro). ATP + L-Proline + tRNA(Pro) <=> AMP + Diphosphate + L-Prolyl-tRNA(Pro) (R03661, EC 6.1.1.15). Catalysed by prolyl-tRNA synthetase: JEQ17_13935, JEQ17_14415.
L-Serine => L-Seryl-tRNA(Ser). ATP + L-Serine + tRNA(Ser) <=> AMP + Diphosphate + L-Seryl-tRNA(Ser) (R03662, EC 6.1.1.11). Catalysed by seryl-tRNA synthetase: serS (JEQ17_23090).
L-Threonine => L-Threonyl-tRNA(Thr). ATP + L-Threonine + tRNA(Thr) <=> AMP + Diphosphate + L-Threonyl-tRNA(Thr) (R03663, EC 6.1.1.3). Catalysed by threonyl-tRNA synthetase: thrS (JEQ17_11725), JEQ17_38085.
L-Tryptophan => L-Tryptophanyl-tRNA(Trp). ATP + L-Tryptophan + tRNA(Trp) <=> AMP + Diphosphate + L-Tryptophanyl-tRNA(Trp) (R03664, EC 6.1.1.2). Catalysed by tryptophanyl-tRNA synthetase: trpS (JEQ17_18505), trpS (JEQ17_26340).
L-Valine => L-Valyl-tRNA(Val). ATP + L-Valine + tRNA(Val) <=> AMP + Diphosphate + L-Valyl-tRNA(Val) (R03665, EC 6.1.1.9). Catalysed by valyl-tRNA synthetase: JEQ17_30770.
L-Aspartate => L-Aspartyl-tRNA(Asp). tRNA(Asp) + L-Aspartate + ATP <=> L-Aspartyl-tRNA(Asp) + Diphosphate + AMP (R05577, EC 6.1.1.12). Catalysed by aspartyl-tRNA synthetase: aspS (JEQ17_23905).
L-Glutamate => L-Glutamyl-tRNA(Glu). tRNA(Glu) + L-Glutamate + ATP <=> L-Glutamyl-tRNA(Glu) + Diphosphate + AMP (R05578, EC 6.1.1.17). Catalysed by glutamyl-tRNA synthetase: JEQ17_14685.
L-Serine => L-Seryl-tRNA(Sec). ATP + L-Serine + tRNA(Sec) <=> AMP + Diphosphate + L-Seryl-tRNA(Sec) (R08218, EC 6.1.1.11). Catalysed by seryl-tRNA synthetase: serS.

Other genes on the map:
JEQ17_19740: tRNA-Ala [K14218]
JEQ17_23560: tRNA-Ala [K14218]
JEQ17_30970: tRNA-Ala [K14218]
JEQ17_30260: tRNA-Arg [K14219]
JEQ17_15800: tRNA-Arg [K14219]
JEQ17_20010: tRNA-Arg [K14219]
JEQ17_22640: tRNA-Arg [K14219]
JEQ17_31660: tRNA-Asn [K14220]
JEQ17_31665: tRNA-Asn [K14220]
JEQ17_22145: tRNA-Asp [K14221]
JEQ17_22160: tRNA-Asp [K14221]
JEQ17_37970: tRNA-Cys [K14222]
JEQ17_28900: tRNA-Cys [K14222]
JEQ17_14655: tRNA-Gln [K14223]
JEQ17_14670: tRNA-Gln [K14223]
JEQ17_19455: tRNA-Gln [K14223]
JEQ17_14650: tRNA-Glu [K14224]
JEQ17_14660: tRNA-Glu [K14224]
JEQ17_14665: tRNA-Glu [K14224]
JEQ17_22130: tRNA-Glu [K14224]
JEQ17_30720: tRNA-Gly [K14225]
JEQ17_24720: tRNA-Gly [K14225]
JEQ17_22245: tRNA-Gly [K14225]
JEQ17_22270: tRNA-Gly [K14225]
JEQ17_37975: tRNA-Gly [K14225]
JEQ17_22240: tRNA-Gly [K14225]
JEQ17_29595: tRNA-His [K14226]
JEQ17_23530: tRNA-Ile [K14227]
JEQ17_09925: tRNA-Leu [K14228]
JEQ17_36950: tRNA-Leu [K14228]
JEQ17_29110: tRNA-Leu [K14228]
JEQ17_19245: tRNA-Leu [K14228]
JEQ17_29380: tRNA-Lys [K14229]
JEQ17_29415: tRNA-Lys [K14229]
JEQ17_29485: tRNA-Lys [K14229]
JEQ17_22100: tRNA-Lys [K14229]
JEQ17_16595: tRNA-Met [K14230]
JEQ17_16605: tRNA-Met [K14230]
JEQ17_22075: tRNA-Met [K14230]
JEQ17_27710: tRNA-Met [K14230]
JEQ17_47380: tRNA-Met [K14230]
JEQ17_48275: tRNA-Met [K14230]
JEQ17_31670: tRNA-Ile [K14230]
JEQ17_22150: tRNA-Phe [K14231]
JEQ17_07920: tRNA-Pro [K14232]
JEQ17_08115: tRNA-Pro [K14232]
JEQ17_08535: tRNA-Pro [K14232]
JEQ17_25580: tRNA-Pro [K14232]
JEQ17_30725: tRNA-Pro [K14232]
JEQ17_22305: tRNA-Ser [K14233]
JEQ17_22985: tRNA-Ser [K14233]
JEQ17_22835: tRNA-Ser [K14233]
JEQ17_22435: tRNA-Ser [K14233]
JEQ17_13740: tRNA-Thr [K14234]
JEQ17_27705: tRNA-Thr [K14234]
JEQ17_25800: tRNA-Thr [K14234]
JEQ17_21320: tRNA-Thr [K14234]
JEQ17_27675: tRNA-Tyr [K14236]
JEQ17_38025: tRNA-Val [K14237]
JEQ17_37955: tRNA-Val [K14237]
JEQ17_37960: tRNA-Val [K14237]
JEQ17_37965: tRNA-Val [K14237]
JEQ17_38065: tRNA-Val [K14237]
JEQ17_32205: tRNA-Val [K14237]

This pathway is Aminoacyl-tRNA biosynthesis - Streptomyces liliifuscus.
KEGG pathway slf00970
Class: Genetic Information Processing > Translation
